Pyridoxal 5'-phosphate salvage in Formosimonas limnophila

Class: Cofactor metabolism. Proteins placed by automatic annotation (unreviewed entries).

Sub-pathway: pyridoxal 5'-phosphate from pyridoxine 5'-phosphate
Step 1 of 1: pyridoxal 5'-phosphate synthase (EC 1.4.3.5). Genes: pdxH (GCM10009007_06590, A0A8J3CMS0)
  pyridoxine 5'-phosphate + O2 = pyridoxal 5'-phosphate + H2O2 [RHEA:15149]
  pyridoxamine 5'-phosphate + O2 + H2O = pyridoxal 5'-phosphate + H2O2 + NH4(+) [RHEA:15817]
